Lipoate biosynthesis in Hoylesella buccalis FDAARGOS 1588

Genome GCF_020735565.1 (Bacteroidota); 2 of 3 orthologous groups present.

- LipA, Lipoate synthase (COG0320; EC 2.8.1.8): LK429_RS07900 (WP_227207738.1, 307 aa)
- LplA, Lipoate-protein ligase A (COG0095; EC 6.3.1.20): LK429_RS12290 (WP_227960959.1, 324 aa)
Not found in this genome: LipB (COG0321)
